A KEGG organism pathway
Organism: Ampullimonas aquatilis (Prokaryotes > Bacteria > Betaproteobacteria > Ampullimonas)
Projected from a reference pathway through KEGG orthologs, so not all of it need apply to this organism.
Only part of this genome's gene assignments is listed here.

Genes:
- ACMYR3_15315: DNA-directed RNA polymerase subunit alpha [K03040; EC 2.7.7.6]
- rpoB (ACMYR3_15480): DNA-directed RNA polymerase subunit beta [K03043; EC 2.7.7.6]
- rpoC (ACMYR3_15475): DNA-directed RNA polymerase subunit beta' [K03046; EC 2.7.7.6]
- rpoZ (ACMYR3_11195): DNA-directed RNA polymerase subunit omega [K03060; EC 2.7.7.6]

The pathway described above: RNA polymerase - Ampullimonas aquatilis
KEGG pathway aaqa03020
Class: Genetic Information Processing > Transcription
